NADH dehydrogenase in Galbibacter BG1

Genome GCF_013391805.1 (Bacteroidota); 1 of 15 orthologous groups present.

- NuoL, Membrane H+-translocase/NADH:ubiquinone oxidoreductase subunit 5 (chain L)/Multisubunit Na+/H+ antiporter, MnhA subunit (COG1009; EC 7.1.1.2): HX109_RS06325 (WP_178950345.1, 560 aa)
  a ubiquinone + NADH + 5 H(+)(in) = a ubiquinol + NAD(+) + 4 H(+)(out)
Not found in this genome: NuoB (COG0377), NuoD (COG0649), NuoK (COG0713), NuoA (COG0838), NuoJ (COG0839), NuoC (COG0852), NuoH (COG1005), NuoN (COG1007), NuoM (COG1008), NuoG (COG1034), NuoI (COG1143), NuoF (COG1894), NuoE (COG1905), NDUFA12 (COG3761)
